Organism: Acidipropionibacterium jensenii. Proteins placed by automatic annotation (unreviewed entries).

Sub-pathway: 7,8-dihydroneopterin triphosphate from GTP
Step 1 of 1: GTP cyclohydrolase I (EC 3.5.4.16). Genes: folE (NCTC13652_01991, A0A448P0P9)
  GTP + H2O = 7,8-dihydroneopterin 3'-triphosphate + formate + H(+) [RHEA:17473]

Pathway: 7,8-dihydroneopterin triphosphate biosynthesis (cofactor biosynthesis) in Acidipropionibacterium jensenii.
